Pathway: Exopolysaccharide biosynthesis - Trichlorobacter lovleyi
KEGG pathway glo00543
Organism: Trichlorobacter lovleyi (Prokaryotes > Bacteria > Thermodesulfobacteriota > Trichlorobacter)
The steps and any description are KEGG's general ones. This genome's genes are matched to them by orthology.
Class: Metabolism > Glycan biosynthesis and metabolism

Genes:
  Glov_2614: serine O-acetyltransferase [K00640; EC 2.3.1.30]
